# RNA processing > RNA modification > tRNA methylation > TRM6-TRM61 tRNA adenosine-methyltransferase complex > component TRM6

Organism: Physcomitrium patens
Source: MapMan bin assignment (PLAZA 5.0)

Genes assigned to this bin (1):
- LOC112290810 (uncharacterized LOC112290810)

Identifier: 16.5.7.1.2
Parent bin: RNA processing > RNA modification > tRNA methylation > TRM6-TRM61 tRNA adenosine-methyltransferase complex
